NADH repair

Organism: Thellungiella parvula
Source: TparvulaCyc enzyme list, placed on PMN pathways by enzyme name (computationally predicted pathway/genome database)

Identifier: PWY-6938
Pathway class: Generation of Precursor Metabolites and Energy
Evidence in the reference record: computational

Summary (from the reference record of this pathway):
Studies in the 1950's have shown that glyceraldehyde 3-phosphate dehydrogenase slowly catalyzes the formation of a hydrated form of NADH, called NADHX, from NADH [PMID 13174589]. The equilibrium of this hydration reaction is in favor (100/1) of the hydrated form [PMID 3061454], making the reaction virtually irreversible. In addition, NADHX can be formed spontaneously from NADH under slightly acidic conditions.

NADHX and NADPHX are inhibitors of several dehydrogenases [PMID 9851831] and it is thus important to eliminate them. This is achieved by the enzyme ATP-dependent NAD(P)H-hydrate dehydratase which has been originally described from yeast [Meinhart56]. Upon identification of the yeast enzyme it was found that homologs are found in the overwhelming majority of eukaryotes and prokaryotes. The human and yeast enzymes also accept (S)-NADPHX, with higher maximal activity [PMID 21994945].

Since both (R)-NADHX and (S)-NADHX are formed, but ATP-dependent NAD(P)H-hydrate dehydratase can only accept the S-form, the R form needs to be epimerized to the S-form before it can converted back to NADH. This is achieved by the enzyme NADHX epimerase [PMID 21994945].

While the two enzymes are encoded by two different genes in yeast and humans, in Escherichia coli a single bifunctional protein (encoded by the YjeF gene) is responsible for catalyzing both reactions. However, that protein differs from the eukaryotic proteins by using ADP rather than ATP to drive the dehydration reaction [PMID 21994945].

Reactions in order:
1. NADH + H2O => (R)-NADHX (RXN-12754; spontaneous)
2. (R)-NADHX => (S)-NADHX (EC 5.1.99.6; RXN-12752)
   enzyme: NADHX epimerase, encoded by TP6G11760
3. NADH + H2O => (S)-NADHX (RXN-12753; spontaneous)
4. ATP + (S)-NADHX => H+ + phosphate + NADH + ADP (EC 4.2.1.93; 4.2.1.93-RXN)
   enzyme: ATP-dependent NADH-hydrate dehydratase, encoded by TP6G25210
   follows step 2

Genes (2): TP6G11760, TP6G25210
